PI-3K cascade:FGFR2

Organism: Danio rerio
Source: Reactome R-DRE-5654695

Inferred computationally, by protein orthology, from the curated human pathway; names of forms and residue numbers follow that pathway's proteins.

Parent pathway: Downstream signaling of activated FGFR2

PMID: 10918587, 15863030, 12089343, 11057895, 12558974

Steps, following the curated links (steps without a link are placed after those that make their inputs):

Reaction 1: Activated FGFR2:p-FRS2:GRB2:GAB1:PI3KR1 binds PIK3CA
Inputs: Activated FGFR2:p-FRS2:GRB2:GAB1:PIK3R1 [plasma membrane] + PIK3CA [cytosol]
Outputs: Activated FGFR2:p-FRS2:GRB2:GAB1:PI3K [plasma membrane]
Where:
  Activated FGFR2:p-FRS2:GRB2:GAB1:PIK3R1 = complex of GRB2:GAB1:PIK3R1, Activated FGFR2:p-FRS2
  GRB2:GAB1:PIK3R1 = complex of PIK3R1, GRB2:GAB1
  GRB2:GAB1 = complex of Homologues of GRB2-1, Ghost homologue of GAB1
  Homologues of GRB2-1 = any of grb2a, grb2b
  Activated FGFR2:p-FRS2 = complex of Activated FGFR2, phospho-frs2b(1-508) {O4'-phospho-L-tyrosine at 436, O4'-phospho-L-tyrosine at 196, O4'-phospho-L-tyrosine at 306, O4'-phospho-L-tyrosine at 349, O4'-phospho-L-tyrosine at 392, O4'-phospho-L-tyrosine at 471}
  Activated FGFR2 = any of Activated FGFR2b homodimer bound to FGF, Activated FGFR2c homodimer bound to FGF
  Activated FGFR2b homodimer bound to FGF = any of Activated FGFR2b long homodimer, Activated FGFR2b short homodimer bound to FGF
  Activated FGFR2b long homodimer = complex of HS, 2 p-8Y-FGFR2-3 (fgfr2), 2 FGFR2b-binding FGFs
  HS = heparan sulfate
  p-8Y-FGFR2-3 (fgfr2): with O4'-phospho-L-tyrosine at 467, O4'-phospho-L-tyrosine at 587, O4'-phospho-L-tyrosine at 589, O4'-phospho-L-tyrosine at 657, O4'-phospho-L-tyrosine at 658, O4'-phospho-L-tyrosine at 734, O4'-phospho-L-tyrosine at 770, O4'-phospho-L-tyrosine at 780
  FGFR2b-binding FGFs = any of FGF1 (fgf1a), FGF3, FGF7, fgf10a, FGF22
  Activated FGFR2b short homodimer bound to FGF = complex of 2 phospho-Phosphorylated Fibroblast growth factor receptor 2b short (fgfr2), HS, 2 FGFR2b-binding FGFs
  phospho-Phosphorylated Fibroblast growth factor receptor 2b short (fgfr2): with O4'-phospho-L-tyrosine at 465, O4'-phospho-L-tyrosine at 585, O4'-phospho-L-tyrosine at 587, O4'-phospho-L-tyrosine at 655, O4'-phospho-L-tyrosine at 656, O4'-phospho-L-tyrosine at 732, O4'-phospho-L-tyrosine at 768, O4'-phospho-L-tyrosine at 777
  Activated FGFR2c homodimer bound to FGF = any of Activated FGFR2c long homodimer, Activated FGFR2c short homodimer bound to FGF
  Activated FGFR2c long homodimer = complex of HS, 2 p-8Y-FGFR2c long (fgfr2), 2 FGFR2c-binding FGFs
  p-8Y-FGFR2c long (fgfr2): with O4'-phospho-L-tyrosine at 466, O4'-phospho-L-tyrosine at 586, O4'-phospho-L-tyrosine at 588, O4'-phospho-L-tyrosine at 656, O4'-phospho-L-tyrosine at 657, O4'-phospho-L-tyrosine at 733, O4'-phospho-L-tyrosine at 769, O4'-phospho-L-tyrosine at 779
  FGFR2c-binding FGFs = any of FGF1 (fgf1a), FGF2(143-288), FGF4, FGF5-1, fgf8a, FGF16, FGF17-1, fgf18a, Homologues of FGF20, GalNAc-T178-FGF23(25-251)
  Homologues of FGF20 = any of fgf20b, fgf20a
  GalNAc-T178-FGF23(25-251): with O-(N-acetylamino)galactosyl-L-threonine at 178
  Activated FGFR2c short homodimer bound to FGF = complex of HS, 2 p-8Y-FGFR2-5 (fgfr2), 2 FGFR2c-binding FGFs
  p-8Y-FGFR2-5 (fgfr2): with O4'-phospho-L-tyrosine at 464, O4'-phospho-L-tyrosine at 584, O4'-phospho-L-tyrosine at 586, O4'-phospho-L-tyrosine at 654, O4'-phospho-L-tyrosine at 655, O4'-phospho-L-tyrosine at 731, O4'-phospho-L-tyrosine at 767, O4'-phospho-L-tyrosine at 777
  Activated FGFR2:p-FRS2:GRB2:GAB1:PI3K = complex of Activated FGFR2:p-FRS2:GRB2:GAB1:PIK3R1, PIK3CA
PMID: 11606067, 15863030, 19805105, 10648629, 21827948, 11353842
Leads to: step 2
Leads on, in another pathway, to: PI3K phosphorylates PIP2 to PIP3 (in PI3K/AKT Signaling)

Reaction 2: FGFR2-associated PI3K phosphorylates PIP2 to PIP3
Inputs: PIP2 [plasma membrane] + ATP [cytosol]
Outputs: PIP3 [plasma membrane] + ADP [cytosol]
Catalyst: Activated FGFR2:p-FRS2:GRB2:GAB1:PI3K [plasma membrane], 1-phosphatidylinositol-4,5-bisphosphate 3-kinase activity (EC 2.7.1.153)
Where:
  PIP2 = 1-phosphatidyl-1D-myo-inositol 4,5-bisphosphate(5-)
  PIP3 = 1-phosphatidyl-1D-myo-inositol 3,4,5-trisphosphate(7-)
PMID: 11353842

Reaction 3: FGFR2- and PTPN11- associated PI3K phosphorylates PIP2 to PIP3
Inputs: PIP2 [plasma membrane] + ATP [cytosol]
Outputs: PIP3 [plasma membrane] + ADP [cytosol]
Catalyst: Activated FGFR2:p-FRS2:p-PTPN11:GRB2:GAB1:PI3K [plasma membrane], 1-phosphatidylinositol-4,5-bisphosphate 3-kinase activity (EC 2.7.1.153)
Where:
  Activated FGFR2:p-FRS2:p-PTPN11:GRB2:GAB1:PI3K = complex of PIK3CA, Activated FGFR2:p-FRS2:p-PTPN11:GRB2:GAB1:PIK3R1
  Activated FGFR2:p-FRS2:p-PTPN11:GRB2:GAB1:PIK3R1 = complex of GRB2:GAB1:PIK3R1, Activated FGFR2:p-FRS2:p-PTPN11
  Activated FGFR2:p-FRS2:p-PTPN11 = complex of Ghost homologue of p-Y542,Y580-PTPN11, Activated FGFR2:p-FRS2
PMID: 15863030, 11353842

Genes (21): fgf10a, fgf16, fgf17, fgf18a, fgf1a, fgf2, fgf20a, fgf20b, fgf22, fgf23, fgf3, fgf4, fgf5, fgf7, fgf8a, fgfr2, frs2b, grb2a, grb2b, pik3ca, pik3r1